Organism: Cardamine hirsuta
Source: MapMan bin assignment (PLAZA 5.0)

Genes assigned to this bin (4):
CARHR097240, CARHR099560, CARHR286480, CARHR286490

MapMan bin: RNA biosynthesis > transcriptional regulation > transcription factor (ELF3)
Identifier: 15.5.27
Parent bin: RNA biosynthesis > transcriptional regulation
